Organism: Pollutimonas thiosulfatoxidans. Proteins placed by automatic annotation (unreviewed entries).

Sub-pathway: AMP from IMP
Step 1 of 2: adenylosuccinate synthase (EC 6.3.4.4). Genes: purA (CKA81_06740, A0A410GB95)
  IMP + L-aspartate + GTP = N(6)-(1,2-dicarboxyethyl)-AMP + GDP + phosphate + 2 H(+) [RHEA:15753]
Step 2 of 2: adenylosuccinate lyase (EC 4.3.2.2). Genes: CKA81_07450 (A0A410GBM7)
  (2S)-2-[5-amino-1-(5-phospho-beta-D-ribosyl)imidazole-4-carboxamido]succinate = 5-amino-1-(5-phospho-beta-D-ribosyl)imidazole-4-carboxamide + fumarate [RHEA:23920]
  N(6)-(1,2-dicarboxyethyl)-AMP = fumarate + AMP [RHEA:16853]

Pathway: AMP biosynthesis via de novo pathway (purine metabolism) in Pollutimonas thiosulfatoxidans.
